Archaeosine-tRNA biosynthesis in Metallosphaera cuprina Ar-4

Class: tRNA modification. Proteins placed by automatic annotation (unreviewed entries).

Member: tRNA-guanine(15) transglycosylase (EC 2.4.2.48). Genes: tgtA (Mcup_2018, F4G243)
  guanosine(15) in tRNA + 7-cyano-7-carbaguanine = 7-cyano-7-carbaguanosine(15) in tRNA + guanine [RHEA:43164]
